Ascorbate and aldarate metabolism - Luteitalea pratensis
KEGG pathway abac00053
Organism: Luteitalea pratensis (Prokaryotes > Bacteria > Acidobacteriota > Luteitalea)
Genes are placed on KEGG's reference pathway by orthology. The organism may not use every step.
Class: Metabolism > Carbohydrate metabolism

## Reactions
- UDP-glucose => UDP-glucuronate. UDP-glucose + H2O + 2 NAD+ <=> UDP-glucuronate + 2 NADH + 2 H+ (R00286, EC 1.1.1.22). Catalysed by UDPglucose 6-dehydrogenase: tuaD_1 (LuPra_03837), tuaD_2 (LuPra_04984).
- L-Gulonate <=> L-Gulono-1,4-lactone. L-Gulono-1,4-lactone + H2O <=> L-Gulonate (R02933, EC 3.1.1.17). Catalysed by gluconolactonase: gnl (LuPra_01782).
- L-Xylulose 5-phosphate => L-Ribulose 5-phosphate. L-Ribulose 5-phosphate <=> L-Xylulose 5-phosphate (R03244, EC 5.1.3.22). Catalysed by L-ribulose-5-phosphate 3-epimerase: LuPra_05693.
- myo-Inositol => D-Glucuronate. myo-Inositol + Oxygen <=> D-Glucuronate + H2O (R01184, EC 1.13.99.1). Catalysed by inositol oxygenase: LuPra_00815.
- 2-Dehydro-3-deoxy-L-arabinonate <=> 2,5-Dioxopentanoate. 2-Dehydro-3-deoxy-L-arabinonate <=> 2,5-Dioxopentanoate + H2O (R02278, EC 4.2.1.43). Catalysed by 2-keto-3-deoxy-L-arabinonate dehydratase: araD_1 (LuPra_02639).
- 2-Dehydro-3-deoxy-D-xylonate <=> 2,5-Dioxopentanoate. 2-Dehydro-3-deoxy-D-xylonate <=> 2,5-Dioxopentanoate + H2O (R09186, EC 4.2.1.141). Catalysed by 2-dehydro-3-deoxy-D-arabinonate dehydratase: LuPra_06005.
- L-Arabinonate <=> 2-Dehydro-3-deoxy-L-arabinonate. L-Arabinonate <=> 2-Dehydro-3-deoxy-L-arabinonate + H2O (R02522, EC 4.2.1.25). Catalysed by L-arabonate dehydrase: araC_1 (LuPra_02056).
